LPS core biosynthesis in Mucilaginibacter ginsenosidivorans

Class: Bacterial outer membrane biogenesis. Proteins placed by automatic annotation (unreviewed entries).

Member: lipid IVA 3-deoxy-D-manno-octulosonic acid transferase (EC 2.4.99.12). Genes: FRZ54_09090 (A0A5B8UUK2)
  lipid IVA (E. coli) + CMP-3-deoxy-beta-D-manno-octulosonate = alpha-Kdo-(2->6)-lipid IVA (E. coli) + CMP + H(+) [RHEA:28066]
